L-serine biosynthesis in Campylobacter geochelonis

Class: Amino-acid biosynthesis. Proteins placed by automatic annotation (unreviewed entries).

Sub-pathway: L-serine from 3-phospho-D-glycerate
Step 1 of 3: phosphoglycerate dehydrogenase (EC 1.1.1.95); 2-oxoglutarate reductase (EC 1.1.1.399). Genes: serA (ERS672216_00641, A0A128EFE4)
  (2R)-3-phosphoglycerate + NAD(+) = 3-phosphooxypyruvate + NADH + H(+) [RHEA:12641]
  (R)-2-hydroxyglutarate + NAD(+) = 2-oxoglutarate + NADH + H(+) [RHEA:49612]
Step 2 of 3: phosphoserine transaminase (EC 2.6.1.52). Genes: serC (ERS672216_00085, A0A128EA79)
  O-phospho-L-serine + 2-oxoglutarate = 3-phosphooxypyruvate + L-glutamate [RHEA:14329]
  4-(phosphooxy)-L-threonine + 2-oxoglutarate = (R)-3-hydroxy-2-oxo-4-phosphooxybutanoate + L-glutamate [RHEA:16573]
Step 3 of 3: phosphoserine phosphatase (EC 3.1.3.3). Genes: serB (ERS672216_00099, A0A128EMD5)
  O-phospho-L-serine + H2O = L-serine + phosphate [RHEA:21208]
  O-phospho-D-serine + H2O = D-serine + phosphate [RHEA:24873]
